Aqcoe7G169200 targets
Aquilegia coerulea, PlantRegMap

Method: promoter scan with the factor's binding motif, no further support

Genes with the motif in their promoter (454):
Aqcoe3G380000, Aqcoe4G232700, Aqcoe2G059400, Aqcoe0041s0003, Aqcoe6G180100, Aqcoe1G152100, Aqcoe5G311600, Aqcoe1G158700, Aqcoe3G399400, Aqcoe1G263400, Aqcoe3G423000, Aqcoe2G338300, Aqcoe6G139200, Aqcoe4G285100, Aqcoe2G063700, Aqcoe5G127900, Aqcoe1G170400, Aqcoe2G176200, Aqcoe3G399500, Aqcoe6G087800, Aqcoe5G458200, Aqcoe5G316600, Aqcoe2G285400, Aqcoe6G179700, Aqcoe1G277200,
Aqcoe3G009200, Aqcoe6G146300, Aqcoe7G176600, Aqcoe2G413000, Aqcoe2G085200, Aqcoe2G076300, Aqcoe3G240400, Aqcoe4G103800, Aqcoe4G222800, Aqcoe4G115800, Aqcoe7G205300, Aqcoe5G328400, Aqcoe2G384200, Aqcoe3G157900, Aqcoe4G007500, Aqcoe3G065900, Aqcoe7G280700, Aqcoe2G269900, Aqcoe0047s0002, Aqcoe3G136800, Aqcoe5G377100, Aqcoe7G348000, Aqcoe1G432700, Aqcoe5G181800, Aqcoe3G073600,
Aqcoe0429s0001, Aqcoe3G209100, Aqcoe6G215200, Aqcoe1G414200, Aqcoe2G068800, Aqcoe7G360300, Aqcoe6G192800, Aqcoe4G045600, Aqcoe6G113500, Aqcoe7G121100, Aqcoe6G203100, Aqcoe3G356600, Aqcoe1G209200, Aqcoe2G259500, Aqcoe3G015800, Aqcoe1G272700, Aqcoe5G217800, Aqcoe4G149100, Aqcoe1G431100, Aqcoe5G285400, Aqcoe6G051500, Aqcoe1G498200, Aqcoe4G110800, Aqcoe7G308400, Aqcoe3G317500,
Aqcoe2G384600, Aqcoe5G160800, Aqcoe1G217600, Aqcoe5G180000, Aqcoe6G209500, Aqcoe2G435600, Aqcoe5G412900, Aqcoe7G163800, Aqcoe1G287800, Aqcoe1G265300, Aqcoe6G263100, Aqcoe6G097900, Aqcoe6G047200, Aqcoe6G321400, Aqcoe3G017400, Aqcoe5G136300, Aqcoe7G225300, Aqcoe2G178200, Aqcoe1G329200, Aqcoe2G064300, Aqcoe4G006600, Aqcoe3G083900, Aqcoe2G268900, Aqcoe3G179600, Aqcoe5G309100,
Aqcoe2G362600, Aqcoe7G385900, Aqcoe2G114100, Aqcoe5G420900, Aqcoe0015s0010, Aqcoe4G113000, Aqcoe7G266600, Aqcoe4G000400, Aqcoe2G297900, Aqcoe6G173300, Aqcoe2G292100, Aqcoe2G156000, Aqcoe7G429300, Aqcoe3G295900, Aqcoe6G128200, Aqcoe6G032700, Aqcoe1G024000, Aqcoe2G359000, Aqcoe5G404100, Aqcoe5G010300, Aqcoe5G176800, Aqcoe3G047200, Aqcoe7G195500, Aqcoe5G017500, Aqcoe7G243800,
Aqcoe3G310300, Aqcoe3G238300, Aqcoe1G231500, Aqcoe4G223900, Aqcoe1G416400, Aqcoe3G369300, Aqcoe1G462400, Aqcoe6G075700, Aqcoe5G158900, Aqcoe7G230400, Aqcoe7G099200, Aqcoe2G384100, Aqcoe3G263100, Aqcoe2G035100, Aqcoe6G195800, Aqcoe1G159200, Aqcoe3G376300, Aqcoe7G001700, Aqcoe7G067600, Aqcoe1G340300, Aqcoe1G432500, Aqcoe4G296800, Aqcoe2G105200, Aqcoe1G032700, Aqcoe1G371200,
Aqcoe2G000200, Aqcoe7G300400, Aqcoe5G429400, Aqcoe1G344700, Aqcoe5G469400, Aqcoe3G320400, Aqcoe5G478000, Aqcoe2G434300, Aqcoe6G152600, Aqcoe2G380100, Aqcoe1G299800, Aqcoe6G042900, Aqcoe4G281800, Aqcoe1G299300, Aqcoe4G144800, Aqcoe7G222000, Aqcoe2G191000, Aqcoe7G089400, Aqcoe1G315300, Aqcoe2G229300, Aqcoe3G250000, Aqcoe1G227000, Aqcoe4G032300, Aqcoe7G120800, Aqcoe4G238100,
Aqcoe3G203300, Aqcoe2G071100, Aqcoe1G411100, Aqcoe3G274600, Aqcoe1G085500, Aqcoe7G003800, Aqcoe3G341800, Aqcoe5G360800, Aqcoe1G472600, Aqcoe5G077400, Aqcoe1G195600, Aqcoe5G469200, Aqcoe6G077300, Aqcoe3G173900, Aqcoe5G276200, Aqcoe5G262500, Aqcoe4G034600, Aqcoe6G103100, Aqcoe3G233900, Aqcoe6G100800, Aqcoe3G348000, Aqcoe3G427300, Aqcoe4G290900, Aqcoe2G104200, Aqcoe1G398000,
Aqcoe2G402500, Aqcoe4G173800, Aqcoe2G012700, Aqcoe5G408000, Aqcoe1G191900, Aqcoe1G211000, Aqcoe7G094300, Aqcoe4G191400, Aqcoe2G015500, Aqcoe5G351200, Aqcoe7G399100, Aqcoe2G424700, Aqcoe1G012800, Aqcoe5G433000, Aqcoe4G083200, Aqcoe4G243900, Aqcoe1G476600, Aqcoe4G134000, Aqcoe3G032600, Aqcoe3G129600, Aqcoe2G308400, Aqcoe1G041400, Aqcoe6G228900, Aqcoe1G476300, Aqcoe7G315700,
Aqcoe2G229200, Aqcoe3G331700, Aqcoe6G194400, Aqcoe3G217000, Aqcoe6G130500, Aqcoe3G255500, Aqcoe7G330000, Aqcoe3G255200, Aqcoe7G250300, Aqcoe1G316900, Aqcoe2G251500, Aqcoe4G008700, Aqcoe2G369900, Aqcoe2G088500, Aqcoe2G114200, Aqcoe5G053700, Aqcoe1G418700, Aqcoe1G467400, Aqcoe3G247300, Aqcoe5G121800, Aqcoe2G430900, Aqcoe7G193400, Aqcoe2G113400, Aqcoe6G080900, Aqcoe6G193100,
Aqcoe3G188800, Aqcoe5G085400, Aqcoe3G440700, Aqcoe7G401300, Aqcoe4G246600, Aqcoe4G058300, Aqcoe4G195200, Aqcoe4G285900, Aqcoe2G011500, Aqcoe1G453300, Aqcoe7G201700, Aqcoe2G054600, Aqcoe3G156100, Aqcoe3G256500, Aqcoe7G298200, Aqcoe3G361600, Aqcoe2G228800, Aqcoe2G066400, Aqcoe3G247000, Aqcoe5G196700, Aqcoe4G031500, Aqcoe5G303800, Aqcoe7G028400, Aqcoe3G167100, Aqcoe1G047500,
Aqcoe2G084000, Aqcoe6G277700, Aqcoe3G288800, Aqcoe1G396000, Aqcoe5G410200, Aqcoe4G211400, Aqcoe2G435700, Aqcoe7G217500, Aqcoe5G217600, Aqcoe2G370400, Aqcoe1G279300, Aqcoe6G111700, Aqcoe3G023100, Aqcoe7G405200, Aqcoe3G039800, Aqcoe1G227600, Aqcoe7G298000, Aqcoe3G174100, Aqcoe1G249400, Aqcoe1G474700, Aqcoe2G211400, Aqcoe5G224400, Aqcoe3G123100, Aqcoe7G294900, Aqcoe3G019900,
Aqcoe2G300600, Aqcoe2G081100, Aqcoe3G083800, Aqcoe5G214800, Aqcoe1G248700, Aqcoe1G302600, Aqcoe7G133500, Aqcoe3G212000, Aqcoe3G073500, Aqcoe5G424100, Aqcoe1G297800, Aqcoe2G177800, Aqcoe1G047600, Aqcoe4G112300, Aqcoe1G430800, Aqcoe6G154200, Aqcoe5G454300, Aqcoe3G237400, Aqcoe7G021400, Aqcoe2G308300, Aqcoe1G304700, Aqcoe7G004000, Aqcoe5G068300, Aqcoe1G449200, Aqcoe2G034300,
Aqcoe6G075200, Aqcoe4G297300, Aqcoe5G191000, Aqcoe2G045800, Aqcoe4G274700, Aqcoe3G162100, Aqcoe3G346900, Aqcoe4G043500, Aqcoe2G036100, Aqcoe1G460300, Aqcoe5G147000, Aqcoe7G158500, Aqcoe1G406300, Aqcoe3G301600, Aqcoe7G440800, Aqcoe3G315900, Aqcoe5G042100, Aqcoe2G003300, Aqcoe5G055600, Aqcoe1G183600, Aqcoe1G491400, Aqcoe2G315900, Aqcoe2G392300, Aqcoe6G153700, Aqcoe5G081500,
Aqcoe5G167400, Aqcoe2G068000, Aqcoe5G382500, Aqcoe7G273100, Aqcoe3G409100, Aqcoe1G220800, Aqcoe2G084900, Aqcoe6G155700, Aqcoe1G457200, Aqcoe2G201100, Aqcoe3G066000, Aqcoe1G476000, Aqcoe6G296400, Aqcoe1G352200, Aqcoe5G237000, Aqcoe6G275700, Aqcoe5G310100, Aqcoe7G320900, Aqcoe1G063800, Aqcoe2G424800, Aqcoe4G095500, Aqcoe4G112900, Aqcoe1G263800, Aqcoe3G368000, Aqcoe6G152500,
Aqcoe3G096800, Aqcoe3G044700, Aqcoe4G306100, Aqcoe7G072300, Aqcoe1G466800, Aqcoe4G310200, Aqcoe2G064400, Aqcoe3G364300, Aqcoe5G108000, Aqcoe2029s0001, Aqcoe4G272900, Aqcoe5G063000, Aqcoe2G277800, Aqcoe5G231800, Aqcoe1G498100, Aqcoe7G082900, Aqcoe3G303400, Aqcoe4G014800, Aqcoe6G264200, Aqcoe3G106600, Aqcoe6G150600, Aqcoe3G123400, Aqcoe3G283200, Aqcoe3G036300, Aqcoe7G323100,
Aqcoe3G181700, Aqcoe6G195600, Aqcoe5G469100, Aqcoe3G376100, Aqcoe1G080700, Aqcoe1G218100, Aqcoe7G083900, Aqcoe5G064100, Aqcoe0720s0001, Aqcoe3G238500, Aqcoe3G437900, Aqcoe1G086700, Aqcoe7G357000, Aqcoe7G264900, Aqcoe3G097200, Aqcoe5G183000, Aqcoe1G103700, Aqcoe1G503700, Aqcoe6G044700, Aqcoe7G387400, Aqcoe3G426900, Aqcoe7G414000, Aqcoe7G133700, Aqcoe3G219200, Aqcoe3G031100,
Aqcoe5G154900, Aqcoe7G214800, Aqcoe2G323100, Aqcoe2G371800, Aqcoe3G261600, Aqcoe2G251400, Aqcoe2G347600, Aqcoe7G405100, Aqcoe3G294900, Aqcoe5G126000, Aqcoe3G170700, Aqcoe3G076800, Aqcoe5G379900, Aqcoe6G308000, Aqcoe5G387000, Aqcoe1G329600, Aqcoe7G274100, Aqcoe3G236200, Aqcoe1G499500, Aqcoe2G429700, Aqcoe6G196400, Aqcoe1G245100, Aqcoe3G384200, Aqcoe3G023300, Aqcoe3G442100,
Aqcoe4G019300, Aqcoe5G285300, Aqcoe4G114100, Aqcoe5G152200
